Riboflavin biosynthesis in Anaerococcus prevotii ACS-065-V-Col13

Class: Cofactor biosynthesis. Proteins placed by automatic annotation (unreviewed entries).

Sub-pathway: 2-hydroxy-3-oxobutyl phosphate from D-ribulose 5-phosphate
Step 1 of 1: 3,4-dihydroxy-2-butanone-4-phosphate synthase (EC 4.1.99.12); GTP cyclohydrolase II (EC 3.5.4.25). Genes: ribB (HMPREF9290_0548, F0GWQ0)
  D-ribulose 5-phosphate = (2S)-2-hydroxy-3-oxobutyl phosphate + formate + H(+) [RHEA:18457]
  GTP + 4 H2O = 2,5-diamino-6-hydroxy-4-(5-phosphoribosylamino)-pyrimidine + formate + 2 phosphate + 3 H(+) [RHEA:23704]

Sub-pathway: 5-amino-6-(D-ribitylamino)uracil from GTP
Step 2 of 4: diaminohydroxyphosphoribosylaminopyrimidine deaminase (EC 3.5.4.26); 5-amino-6-(5-phosphoribosylamino)uracil reductase (EC 1.1.1.193). Genes: ribD (HMPREF9290_0550, F0GWQ2)
  2,5-diamino-6-hydroxy-4-(5-phosphoribosylamino)-pyrimidine + H2O + H(+) = 5-amino-6-(5-phospho-D-ribosylamino)uracil + NH4(+) [RHEA:21868]
  5-amino-6-(5-phospho-D-ribitylamino)uracil + NADP(+) = 5-amino-6-(5-phospho-D-ribosylamino)uracil + NADPH + H(+) [RHEA:17845]

Sub-pathway: riboflavin from 2-hydroxy-3-oxobutyl phosphate and 5-amino-6-(D-ribitylamino)uracil
Step 1 of 2: 6,7-dimethyl-8-ribityllumazine synthase (EC 2.5.1.78). Genes: ribH (HMPREF9290_0547, F0GWP9)
  (2S)-2-hydroxy-3-oxobutyl phosphate + 5-amino-6-(D-ribitylamino)uracil = 6,7-dimethyl-8-(1-D-ribityl)lumazine + phosphate + 2 H2O + H(+) [RHEA:26152]
